Pathway: Carbon fixation in photosynthetic organisms - Natronoglycomyces albus
KEGG pathway nav00710
Organism: Natronoglycomyces albus (Prokaryotes > Bacteria > Actinomycetota > Natronoglycomyces)
Derived from the reference map by orthology, which does not show that the pathway is active here.
Class: Metabolism > Energy metabolism

CAM (Crassulacean acid metabolism), dark (module M00168, complete in this genome)
1) Phosphoenolpyruvate + CO2 => Oxaloacetate. Orthophosphate + Oxaloacetate <=> H2O + Phosphoenolpyruvate + CO2 (R00345, EC 4.1.1.31). Catalysed by phosphoenolpyruvate carboxylase: ppc (JQS30_12490).
2) Oxaloacetate => (S)-Malate. (S)-Malate + NAD+ <=> Oxaloacetate + NADH + H+ (R00342, EC 1.1.1.37). Catalysed by malate dehydrogenase: mdh (JQS30_13550).

Reductive pentose phosphate cycle (Calvin cycle) (module M00165, partly present)
1) CO2 + D-Ribulose 1,5-bisphosphate => 3-Phospho-D-glycerate. Reaction R00024. No gene is listed for this step.
2) 3-Phospho-D-glycerate => 3-Phospho-D-glyceroyl phosphate. ATP + 3-Phospho-D-glycerate <=> ADP + 3-Phospho-D-glyceroyl phosphate (R01512, EC 2.7.2.3). Catalysed by phosphoglycerate kinase: JQS30_08525.
3) 3-Phospho-D-glyceroyl phosphate => D-Glyceraldehyde 3-phosphate. D-Glyceraldehyde 3-phosphate + Orthophosphate + NAD+ <=> 3-Phospho-D-glyceroyl phosphate + NADH + H+ (R01061, EC 1.2.1.12). Catalysed by glyceraldehyde 3-phosphate dehydrogenase (phosphorylating): gap (JQS30_08530).
4) D-Glyceraldehyde 3-phosphate <=> Glycerone phosphate (R01015, EC 5.3.1.1). Catalysed by triosephosphate isomerase (TIM): JQS30_08520.
5) D-Glyceraldehyde 3-phosphate + Glycerone phosphate => D-Fructose 1,6-bisphosphate. D-Fructose 1,6-bisphosphate <=> Glycerone phosphate + D-Glyceraldehyde 3-phosphate (R01068, EC 4.1.2.13). Catalysed by fructose-bisphosphate aldolase, class II: fbaA (JQS30_01075).
6) D-Fructose 1,6-bisphosphate => D-Fructose 6-phosphate. Reaction R00762. No gene is listed for this step.
7) D-Fructose 6-phosphate + D-Glyceraldehyde 3-phosphate <=> D-Erythrose 4-phosphate + D-Xylulose 5-phosphate (R01067, EC 2.2.1.1). Catalysed by transketolase: JQS30_08480, JQS30_10070, JQS30_10075, JQS30_12900.
8) D-Erythrose 4-phosphate + Glycerone phosphate => Sedoheptulose 1,7-bisphosphate. Sedoheptulose 1,7-bisphosphate <=> Glycerone phosphate + D-Erythrose 4-phosphate (R01829, EC 4.1.2.13). Catalysed by fructose-bisphosphate aldolase, class II: fbaA.
9) From the product of step 7: D-Erythrose 4-phosphate + D-Fructose 6-phosphate => Sedoheptulose 7-phosphate + D-Glyceraldehyde 3-phosphate. Sedoheptulose 7-phosphate + D-Glyceraldehyde 3-phosphate <=> D-Erythrose 4-phosphate + D-Fructose 6-phosphate (R08575, EC 2.2.1.2). Catalysed by transaldolase: tal (JQS30_08485).
10) From the product of step 8: Sedoheptulose 1,7-bisphosphate => Sedoheptulose 7-phosphate. Reaction R01845. No gene is listed for this step.
11) Sedoheptulose 7-phosphate + D-Glyceraldehyde 3-phosphate <=> D-Ribose 5-phosphate + D-Xylulose 5-phosphate (R01641, EC 2.2.1.1). Catalysed by transketolase: JQS30_08480, JQS30_10070, JQS30_10075, JQS30_12900.
12) D-Ribose 5-phosphate <=> D-Ribulose 5-phosphate (R01056, EC 5.3.1.6). Catalysed by ribose 5-phosphate isomerase B: JQS30_05050.
13) From the product of step 11: D-Xylulose 5-phosphate => D-Ribulose 5-phosphate. D-Ribulose 5-phosphate <=> D-Xylulose 5-phosphate (R01529, EC 5.1.3.1). Catalysed by ribulose-phosphate 3-epimerase: rpe (JQS30_06960).
14) D-Ribulose 5-phosphate => D-Ribulose 1,5-bisphosphate. Reaction R01523. No gene is listed for this step.

Further reactions
Pyruvate => Phosphoenolpyruvate. ATP + Pyruvate + Orthophosphate <=> AMP + Phosphoenolpyruvate + Diphosphate (R00206, EC 2.7.9.1). Catalysed by pyruvate, orthophosphate dikinase: JQS30_05190.

Modules complete in this genome
CAM (Crassulacean acid metabolism), dark (M00168)
